# Pantothenate and CoA biosynthesis - Polynucleobacter wuianus
KEGG pathway pwu00770
Organism: Polynucleobacter wuianus (Prokaryotes > Bacteria > Betaproteobacteria > Polynucleobacter)
The steps and any description are KEGG's general ones. This genome's genes are matched to them by orthology.
Class: Metabolism > Metabolism of cofactors and vitamins

Coenzyme A biosynthesis, pantothenate => CoA (module M00120, complete in this genome):
Step 1: Pantothenate => D-4'-Phosphopantothenate. ATP + Pantothenate <=> ADP + D-4'-Phosphopantothenate (R03018, EC 2.7.1.33). Catalysed by type III pantothenate kinase: A8O14_10955.
Step 2: D-4'-Phosphopantothenate => (R)-4'-Phosphopantothenoyl-L-cysteine. CTP + D-4'-Phosphopantothenate + L-Cysteine <=> CMP + Diphosphate + (R)-4'-Phosphopantothenoyl-L-cysteine (R04231, EC 6.3.2.5). Catalysed by phosphopantothenoylcysteine decarboxylase / phosphopantothenate---cysteine ligase: A8O14_09680.
Step 3: (R)-4'-Phosphopantothenoyl-L-cysteine => Pantetheine 4'-phosphate. (R)-4'-Phosphopantothenoyl-L-cysteine <=> Pantetheine 4'-phosphate + CO2 (R03269, EC 4.1.1.36). Catalysed by phosphopantothenoylcysteine decarboxylase / phosphopantothenate---cysteine ligase: A8O14_09680.
Step 4: Pantetheine 4'-phosphate <=> Dephospho-CoA. ATP + Pantetheine 4'-phosphate <=> Diphosphate + Dephospho-CoA (R03035, EC 2.7.7.3). Catalysed by pantetheine-phosphate adenylyltransferase: A8O14_10735.
Step 5: Dephospho-CoA => CoA. ATP + Dephospho-CoA <=> ADP + CoA (R00130, EC 2.7.1.24). Catalysed by dephospho-CoA kinase: A8O14_00995.

Pantothenate biosynthesis, valine/L-aspartate => pantothenate (module M00119, partly present):
Step 1: L-Valine <=> 3-Methyl-2-oxobutanoic acid. L-Valine + 2-Oxoglutarate <=> 3-Methyl-2-oxobutanoic acid + L-Glutamate (R01214, EC 2.6.1.42). Catalysed by branched-chain amino acid aminotransferase: A8O14_10050.
Step 2: 3-Methyl-2-oxobutanoic acid => 2-Dehydropantoate. 5,10-Methylenetetrahydrofolate + 3-Methyl-2-oxobutanoic acid + H2O <=> Tetrahydrofolate + 2-Dehydropantoate (R01226, EC 2.1.2.11). Catalysed by 3-methyl-2-oxobutanoate hydroxymethyltransferase: A8O14_09815.
Step 3: 2-Dehydropantoate <=> (R)-Pantoate. (R)-Pantoate + NADP+ <=> 2-Dehydropantoate + NADPH + H+ (R02472, EC 1.1.1.169). Catalysed by 2-dehydropantoate 2-reductase: A8O14_01035.
Step 4: New starting compound: L-Aspartate => beta-Alanine. Reaction R00489. No gene is listed for this step.
Step 5: (R)-Pantoate + beta-Alanine => Pantothenate. ATP + (R)-Pantoate + beta-Alanine <=> AMP + Diphosphate + Pantothenate (R02473, EC 6.3.2.1). Catalysed by pantoate--beta-alanine ligase: A8O14_07230.

Further reactions:
  CoA + Apo-[acyl-carrier protein] => Acyl-carrier protein + Adenosine 3',5'-bisphosphate. CoA + Apo-[acyl-carrier protein] <=> Adenosine 3',5'-bisphosphate + Acyl-carrier protein (R01625, EC 2.7.8.7). Catalysed by holo-[acyl-carrier protein] synthase: A8O14_02080.
  Pyruvate => (S)-2-Acetolactate. (S)-2-Acetolactate + CO2 <=> 2 Pyruvate (R00226, EC 2.2.1.6). Catalysed by acetolactate synthase I/II/III large subunit: A8O14_04670, A8O14_05605; acetolactate synthase I/III small subunit: A8O14_04675.
  (S)-2-Acetolactate => (R)-2,3-Dihydroxy-3-methylbutanoate. (R)-2,3-Dihydroxy-3-methylbutanoate + NADP+ <=> (S)-2-Acetolactate + NADPH + H+ (R04439, EC 1.1.1.86). Catalysed by ketol-acid reductoisomerase: A8O14_04680.
  (R)-2,3-Dihydroxy-3-methylbutanoate => 3-Methyl-2-oxobutanoic acid. (R)-2,3-Dihydroxy-3-methylbutanoate <=> 3-Methyl-2-oxobutanoic acid + H2O (R04441, EC 4.2.1.9). Catalysed by dihydroxy-acid dehydratase: A8O14_07040.
  Pantetheine => Pantetheine 4'-phosphate. ATP + Pantetheine <=> ADP + Pantetheine 4'-phosphate (R02971, EC 2.7.1.33). Catalysed by type III pantothenate kinase: A8O14_10955.
  N-((R)-Pantothenoyl)-L-cysteine => (R)-4'-Phosphopantothenoyl-L-cysteine. ATP + N-((R)-Pantothenoyl)-L-cysteine <=> ADP + (R)-4'-Phosphopantothenoyl-L-cysteine (R04391, EC 2.7.1.33). Catalysed by type III pantothenate kinase: A8O14_10955.

Modules complete in this genome:
  Valine/isoleucine biosynthesis, pyruvate => valine / 2-oxobutanoate => isoleucine (M00019)
  Coenzyme A biosynthesis, pantothenate => CoA (M00120)
